L-serine biosynthesis in Candidatus Nitrospira nitrosa

Class: Amino-acid biosynthesis. Proteins placed by automatic annotation (unreviewed entries).

Sub-pathway: L-serine from 3-phospho-D-glycerate
Step 1 of 3: phosphoglycerate dehydrogenase (EC 1.1.1.95); 2-oxoglutarate reductase (EC 1.1.1.399). Genes: serA (COMA1_30061, A0A0S4LFV9)
  (2R)-3-phosphoglycerate + NAD(+) = 3-phosphooxypyruvate + NADH + H(+) [RHEA:12641]
  (R)-2-hydroxyglutarate + NAD(+) = 2-oxoglutarate + NADH + H(+) [RHEA:49612]
